Starch and sucrose metabolism in Saccharomyces cerevisiae S288C
Subsystem of ecYeastGEM_batch (ecModels, model), a genome-scale metabolic model of Saccharomyces cerevisiae S288C. It holds 72 reactions and 41 genes.

1. alpha,alpha-trehalase (arm) (arm_r_0193)
   H2O + trehalose => pmet_r_0193  (vacuole)
   Genes: ATH1 or NTH2

2. alpha,alpha-trehalase (No1) (r_0193No1)
   pmet_r_0193 [vacuole] + 0.000181681 prot_P48016 [cytoplasm] => 2 D-glucose [vacuole]
   Genes: ATH1

3. alpha,alpha-trehalase (No2) (r_0193No2)
   pmet_r_0193 [vacuole] + 1.6633e-06 prot_P35172 [cytoplasm] => 2 D-glucose [vacuole]
   Genes: NTH2

4. alpha-glucosidase (arm) (arm_r_0198)
   H2O + maltose => pmet_r_0198  (cytoplasm)
   Genes: MAL32 or IMA1 or MAL12 or IMA3 or IMA5 or IMA4

5. alpha-glucosidase (No1) (r_0198No1)
   pmet_r_0198 + 2.17354e-07 prot_P38158 => 2 D-glucose  (cytoplasm)
   Genes: MAL32

6. hexokinase (D-glucose:ATP) (arm) (arm_r_0534)
   ATP + D-glucose => pmet_r_0534  (cytoplasm)
   Genes: NGK1 or GLK1 or HXK1 or HXK2 or EMI2

7. hexokinase (D-glucose:ATP) (No1) (r_0534No1)
   0.00016633 prot_Q06204 + pmet_r_0534 => ADP + D-glucose 6-phosphate + H+  (cytoplasm)
   Genes: NGK1

8. alpha,alpha-trehalose-phosphate synthase (UDP-forming) (arm) (arm_r_0195)
   D-glucose 6-phosphate + UDP-D-glucose => pmet_r_0195  (cytoplasm)
   Genes: (TPS1 and TPS2 and TSL1) or (TPS1 and TPS2 and TPS3)

9. alpha,alpha-trehalose-phosphate synthase (UDP-forming) (No1) (r_0195No1)
   pmet_r_0195 + 1.7637e-06 prot_P31688 + 1.7637e-06 prot_P38427 + 1.7637e-06 prot_Q00764 => alpha,alpha-trehalose 6-phosphate + H+ + UDP  (cytoplasm)
   Genes: TPS1 and TPS2 and TSL1

10. trehalose-phosphatase (arm) (arm_r_1051)
   alpha,alpha-trehalose 6-phosphate + H2O => pmet_r_1051  (cytoplasm)
   Genes: (TPS1 and TPS2 and TSL1) or (TPS1 and TPS2 and TPS3)

11. trehalose-phosphatase (No1) (r_1051No1)
   1.7637e-06 prot_P31688 + 1.7637e-06 prot_P38427 + 1.7637e-06 prot_Q00764 + pmet_r_1051 => phosphate + trehalose  (cytoplasm)
   Genes: TPS1 and TPS2 and TSL1

12. alpha,alpha-trehalase (No1) (r_0194No1)
   H2O + trehalose + 0.000289662 prot_P32356 => 2 D-glucose  (cytoplasm)
   Genes: NTH1

13. trehalose-phosphatase (No2) (r_1051No2)
   1.7637e-06 prot_P31688 + 1.7637e-06 prot_Q00764 + 1.7637e-06 prot_P38426 + pmet_r_1051 => phosphate + trehalose  (cytoplasm)
   Genes: TPS1 and TPS2 and TPS3

14. alpha,alpha-trehalose-phosphate synthase (UDP-forming) (No2) (r_0195No2)
   pmet_r_0195 + 1.7637e-06 prot_P31688 + 1.7637e-06 prot_Q00764 + 1.7637e-06 prot_P38426 => alpha,alpha-trehalose 6-phosphate + H+ + UDP  (cytoplasm)
   Genes: TPS1 and TPS2 and TPS3

15. glucose-6-phosphate isomerase (No1) (r_0467No1)
   D-glucose 6-phosphate + 4.0552e-07 prot_P12709 => D-fructose 6-phosphate  (cytoplasm)
   Genes: PGI1

16. glucose-6-phosphate isomerase (reversible) (No1) (r_0467_REVNo1)
   D-fructose 6-phosphate + 4.0552e-07 prot_P12709 => D-glucose 6-phosphate  (cytoplasm)
   Genes: PGI1

17. phosphoglucomutase (arm) (arm_r_0888)
   D-glucose 6-phosphate => pmet_r_0888  (cytoplasm)
   Genes: PGM2 or PGM1

18. phosphoglucomutase (No1) (r_0888No1)
   pmet_r_0888 + 1.292e-06 prot_P37012 => D-glucose 1-phosphate  (cytoplasm)
   Genes: PGM2

19. UTP-glucose-1-phosphate uridylyltransferase (arm) (arm_r_1084)
   D-glucose 1-phosphate + H+ + UTP => pmet_r_1084  (cytoplasm)
   Genes: YHL012W or UGP1

20. UTP-glucose-1-phosphate uridylyltransferase (No1) (r_1084No1)
   pmet_r_1084 + 2.9728e-06 prot_P38709 => diphosphate + UDP-D-glucose  (cytoplasm)
   Genes: YHL012W

21. 1,3-beta-glucan synthase (arm) (arm_r_0005)
   UDP-D-glucose => pmet_r_0005  (cytoplasm)
   Genes: GSC2 or FKS3 or (FKS1 and ELO2)

22. 1,3-beta-glucan synthase (No1) (r_0005No1)
   pmet_r_0005 [cytoplasm] + 2.0833e-05 prot_P40989 [cytoplasm] => (1->3)-beta-D-glucan [cell envelope] + H+ [cytoplasm] + UDP [cytoplasm]
   Genes: GSC2

23. 1,3-beta-glucan synthase (No2) (r_0005No2)
   pmet_r_0005 [cytoplasm] + 2.0833e-05 prot_Q04952 [cytoplasm] => (1->3)-beta-D-glucan [cell envelope] + H+ [cytoplasm] + UDP [cytoplasm]
   Genes: FKS3

24. 1,3-beta-glucan synthase (No3) (r_0005No3)
   pmet_r_0005 [cytoplasm] + 2.0833e-05 prot_P25358 [cytoplasm] + 2.0833e-05 prot_P38631 [cytoplasm] => (1->3)-beta-D-glucan [cell envelope] + H+ [cytoplasm] + UDP [cytoplasm]
   Genes: FKS1 and ELO2

25. glycogen (starch) synthase (arm) (arm_r_0510)
   UDP-D-glucose => pmet_r_0510  (cytoplasm)
   Genes: (GSY1 and GLG2) or (GSY1 and GLG1) or (GLG2 and GSY2) or (GLG1 and GSY2)

26. glycogen (starch) synthase (No1) (r_0510No1)
   pmet_r_0510 + 6.1387e-07 prot_P23337 + 6.1387e-07 prot_P47011 => glycogen + H+ + UDP  (cytoplasm)
   Genes: GSY1 and GLG2

27. glucan 1,4-alpha-glucosidase (No1) (r_0463No1)
   glycogen + H2O + 2.17354e-07 prot_Q06625 => D-glucose  (cytoplasm)
   Genes: GDB1

28. glycogen phosphorylase (No1) (r_0511No1)
   glycogen + phosphate + 5.5006e-06 prot_P06738 => D-glucose 1-phosphate  (cytoplasm)
   Genes: GPH1

29. phosphoglucomutase (reversible) (arm) (arm_r_0888_REV)
   D-glucose 1-phosphate => pmet_r_0888_REV  (cytoplasm)
   Genes: PGM2 or PGM1

30. phosphoglucomutase (reversible) (No1) (r_0888_REVNo1)
   1.292e-06 prot_P37012 + pmet_r_0888_REV => D-glucose 6-phosphate  (cytoplasm)
   Genes: PGM2

31. phosphoglucomutase (reversible) (No2) (r_0888_REVNo2)
   1.292e-06 prot_P33401 + pmet_r_0888_REV => D-glucose 6-phosphate  (cytoplasm)
   Genes: PGM1

32. glycogen (starch) synthase (No2) (r_0510No2)
   pmet_r_0510 + 6.1387e-07 prot_P23337 + 6.1387e-07 prot_P36143 => glycogen + H+ + UDP  (cytoplasm)
   Genes: GSY1 and GLG1

33. glycogen (starch) synthase (No3) (r_0510No3)
   pmet_r_0510 + 6.1387e-07 prot_P47011 + 6.1387e-07 prot_P27472 => glycogen + H+ + UDP  (cytoplasm)
   Genes: GLG2 and GSY2

34. glycogen (starch) synthase (No4) (r_0510No4)
   pmet_r_0510 + 6.1387e-07 prot_P36143 + 6.1387e-07 prot_P27472 => glycogen + H+ + UDP  (cytoplasm)
   Genes: GLG1 and GSY2

35. UTP-glucose-1-phosphate uridylyltransferase (reversible) (arm) (arm_r_1084_REV)
   diphosphate + UDP-D-glucose => pmet_r_1084_REV  (cytoplasm)
   Genes: YHL012W or UGP1

36. UTP-glucose-1-phosphate uridylyltransferase (reversible) (No1) (r_1084_REVNo1)
   4.3745e-05 prot_P38709 + pmet_r_1084_REV => D-glucose 1-phosphate + H+ + UTP  (cytoplasm)
   Genes: YHL012W

37. UTP-glucose-1-phosphate uridylyltransferase (reversible) (No2) (r_1084_REVNo2)
   1.0288e-05 prot_P32861 + pmet_r_1084_REV => D-glucose 1-phosphate + H+ + UTP  (cytoplasm)
   Genes: UGP1

38. UTP-glucose-1-phosphate uridylyltransferase (No2) (r_1084No2)
   pmet_r_1084 + 1.0288e-05 prot_P32861 => diphosphate + UDP-D-glucose  (cytoplasm)
   Genes: UGP1

39. phosphoglucomutase (No2) (r_0888No2)
   pmet_r_0888 + 1.292e-06 prot_P33401 => D-glucose 1-phosphate  (cytoplasm)
   Genes: PGM1

40. hexokinase (D-glucose:ATP) (No2) (r_0534No2)
   pmet_r_0534 + 1.0138e-06 prot_P17709 => ADP + D-glucose 6-phosphate + H+  (cytoplasm)
   Genes: GLK1

41. hexokinase (D-glucose:ATP) (No3) (r_0534No3)
   1.0138e-06 prot_P04806 + pmet_r_0534 => ADP + D-glucose 6-phosphate + H+  (cytoplasm)
   Genes: HXK1

42. hexokinase (D-glucose:ATP) (No4) (r_0534No4)
   2.1924e-06 prot_P04807 + pmet_r_0534 => ADP + D-glucose 6-phosphate + H+  (cytoplasm)
   Genes: HXK2

43. hexokinase (D-glucose:ATP) (No5) (r_0534No5)
   pmet_r_0534 + 1.8618e-07 prot_Q04409 => ADP + D-glucose 6-phosphate + H+  (cytoplasm)
   Genes: EMI2

44. alpha-glucosidase (No2) (r_0198No2)
   pmet_r_0198 + 2.17354e-07 prot_P53051 => 2 D-glucose  (cytoplasm)
   Genes: IMA1

45. alpha-glucosidase (No3) (r_0198No3)
   pmet_r_0198 + 2.17354e-07 prot_P53341 => 2 D-glucose  (cytoplasm)
   Genes: MAL12

46. alpha-glucosidase (No4) (r_0198No4)
   pmet_r_0198 + 2.17354e-07 prot_P0CW40 => 2 D-glucose  (cytoplasm)
   Genes: IMA3

47. alpha-glucosidase (No5) (r_0198No5)
   pmet_r_0198 + 2.17354e-07 prot_P40884 => 2 D-glucose  (cytoplasm)
   Genes: IMA5

48. alpha-glucosidase (No6) (r_0198No6)
   pmet_r_0198 + 2.17354e-07 prot_P0CW41 => 2 D-glucose  (cytoplasm)
   Genes: IMA4

49. exo-1,3-beta-glucan glucohydrase (arm) (arm_r_0370)
   (1->3)-beta-D-glucan + H2O => pmet_r_0370  (extracellular)
   Genes: EXG2 or BGL2 or EXG1 or DSE4 or SPR1

50. exo-1,3-beta-glucan glucohydrase (No1) (r_0370No1)
   pmet_r_0370 [extracellular] + 1.4854e-05 prot_P52911 [cytoplasm] => D-glucose [extracellular]
   Genes: EXG2

51. exo-1,3-beta-glucan glucohydrase (No2) (r_0370No2)
   pmet_r_0370 [extracellular] + 1.4854e-05 prot_P15703 [cytoplasm] => D-glucose [extracellular]
   Genes: BGL2

52. exo-1,3-beta-glucan glucohydrase (No3) (r_0370No3)
   pmet_r_0370 [extracellular] + 1.4854e-05 prot_P23776 [cytoplasm] => D-glucose [extracellular]
   Genes: EXG1

53. exo-1,3-beta-glucan glucohydrase (No4) (r_0370No4)
   pmet_r_0370 [extracellular] + 0.00026042 prot_P53753 [cytoplasm] => D-glucose [extracellular]
   Genes: DSE4

54. exo-1,3-beta-glucan glucohydrase (No5) (r_0370No5)
   pmet_r_0370 [extracellular] + 1.4854e-05 prot_P32603 [cytoplasm] => D-glucose [extracellular]
   Genes: SPR1

55. glucan 1,4-alpha-glucosidase, vacuole (No1) (r_0464No1)
   glycogen [vacuole] + H2O [vacuole] + 2.17354e-07 prot_P08019 [cytoplasm] => D-glucose [vacuole]
   Genes: SGA1

56. hexokinase (D-fructose:ATP) (arm) (arm_r_0533)
   ATP + D-fructose => pmet_r_0533  (cytoplasm)
   Genes: NGK1 or HXK1 or HXK2

57. hexokinase (D-fructose:ATP) (No1) (r_0533No1)
   pmet_r_0533 + 4.4587e-06 prot_Q06204 => ADP + D-fructose 6-phosphate + H+  (cytoplasm)
   Genes: NGK1

58. hexokinase (D-fructose:ATP) (No2) (r_0533No2)
   pmet_r_0533 + 1.0138e-06 prot_P04806 => ADP + D-fructose 6-phosphate + H+  (cytoplasm)
   Genes: HXK1

59. hexokinase (D-fructose:ATP) (No3) (r_0533No3)
   pmet_r_0533 + 2.1924e-06 prot_P04807 => ADP + D-fructose 6-phosphate + H+  (cytoplasm)
   Genes: HXK2

60. hexokinase (D-mannose:ATP) (arm) (arm_r_0535)
   ATP + D-mannose => pmet_r_0535  (cytoplasm)
   Genes: NGK1 or HXK1 or HXK2

61. hexokinase (D-mannose:ATP) (No1) (r_0535No1)
   4.4587e-06 prot_Q06204 + pmet_r_0535 => ADP + D-mannose 6-phosphate + H+  (cytoplasm)
   Genes: NGK1

62. hexokinase (D-mannose:ATP) (No2) (r_0535No2)
   1.0138e-06 prot_P04806 + pmet_r_0535 => ADP + D-mannose 6-phosphate + H+  (cytoplasm)
   Genes: HXK1

63. hexokinase (D-mannose:ATP) (No3) (r_0535No3)
   2.1924e-06 prot_P04807 + pmet_r_0535 => ADP + D-mannose 6-phosphate + H+  (cytoplasm)
   Genes: HXK2

64. sucrose hydrolyzing enxyme (No1) (r_1024No1)
   H2O [extracellular] + sucrose [extracellular] + 8.0985e-08 prot_P00724 [cytoplasm] => D-fructose [extracellular] + D-glucose [extracellular]
   Genes: SUC2

65. phosphopentomutase (arm) (arm_r_0907)
   alpha-D-ribose 1-phosphate(2-) => pmet_r_0907  (cytoplasm)
   Genes: PGM1 or PGM2 or PRM15

66. phosphopentomutase (No1) (r_0907No1)
   1.292e-06 prot_P33401 + pmet_r_0907 => ribose-5-phosphate  (cytoplasm)
   Genes: PGM1

67. phosphopentomutase (reversible) (arm) (arm_r_0907_REV)
   ribose-5-phosphate => pmet_r_0907_REV  (cytoplasm)
   Genes: PGM1 or PGM2 or PRM15

68. phosphopentomutase (reversible) (No1) (r_0907_REVNo1)
   1.292e-06 prot_P33401 + pmet_r_0907_REV => alpha-D-ribose 1-phosphate(2-)  (cytoplasm)
   Genes: PGM1

69. phosphopentomutase (reversible) (No2) (r_0907_REVNo2)
   1.292e-06 prot_P37012 + pmet_r_0907_REV => alpha-D-ribose 1-phosphate(2-)  (cytoplasm)
   Genes: PGM2

70. phosphopentomutase (reversible) (No3) (r_0907_REVNo3)
   1.6057e-06 prot_Q03262 + pmet_r_0907_REV => alpha-D-ribose 1-phosphate(2-)  (cytoplasm)
   Genes: PRM15

71. phosphopentomutase (No2) (r_0907No2)
   1.292e-06 prot_P37012 + pmet_r_0907 => ribose-5-phosphate  (cytoplasm)
   Genes: PGM2

72. phosphopentomutase (No3) (r_0907No3)
   pmet_r_0907 + 1.6057e-06 prot_Q03262 => ribose-5-phosphate  (cytoplasm)
   Genes: PRM15

Genes: GSC2, FKS3, FKS1, ELO2, ATH1, NTH2, NTH1, TPS1, TPS2, TSL1, TPS3, MAL32, IMA1, MAL12, IMA3, IMA5, IMA4, EXG2, BGL2, EXG1, DSE4, SPR1, GDB1, SGA1, PGI1, GSY1, GLG2, GLG1, GSY2, GPH1, NGK1, HXK1, HXK2, GLK1, EMI2, PGM2, PGM1, PRM15, SUC2, YHL012W, UGP1